Coenzyme F420 biosynthesis in Gordonia araii NBRC 100433

Class: Cofactor biosynthesis. Proteins placed by automatic annotation (unreviewed entries).

Member: phosphoenolpyruvate guanylyltransferase (EC 2.7.7.105). Genes: ppk (GOARA_061_01640, G7H4E9)
  phosphoenolpyruvate + GTP + H(+) = enolpyruvoyl-2-diphospho-5'-guanosine + diphosphate [RHEA:30519]
